UDP-N-acetyl-alpha-D-glucosamine biosynthesis in Ottowia oryzae

Class: Nucleotide-sugar biosynthesis. Proteins placed by automatic annotation (unreviewed entries).

Sub-pathway: UDP-N-acetyl-alpha-D-glucosamine from N-acetyl-alpha-D-glucosamine 1-phosphate
Step 1 of 1: UDP-N-acetylglucosamine diphosphorylase (EC 2.7.7.23); glucosamine-1-phosphate N-acetyltransferase (EC 2.3.1.157). Genes: glmU (C6570_06625, A0A2S0MDI9)
  N-acetyl-alpha-D-glucosamine 1-phosphate + UTP + H(+) = UDP-N-acetyl-alpha-D-glucosamine + diphosphate [RHEA:13509]
  alpha-D-glucosamine 1-phosphate + acetyl-CoA = N-acetyl-alpha-D-glucosamine 1-phosphate + CoA + H(+) [RHEA:13725]
